Urea cycle in Paenibacillus protaetiae

Class: Nitrogen metabolism. Proteins placed by automatic annotation (unreviewed entries).

Sub-pathway: L-ornithine and urea from L-arginine
Step 1 of 1: arginase (EC 3.5.3.1). Genes: rocF (ET464_02465, A0A4P6ETM7)
  L-arginine + H2O = urea + L-ornithine [RHEA:20569]
